Sphingolipid Metabolism in Yarrowia lipolytica CLIB122
Subsystem of iMK735 (YeastsModels), a genome-scale metabolic model of Yarrowia lipolytica CLIB122. It holds 31 reactions and 9 genes.

1. mannose inositol P 2 ceramide synthase ceramide 1 24C yeast specific
   0.01 mannose inositol phosphorylceramide ceramide 1 24C yeast specific + 0.01 phosphatidyl 1D myo inositol yeast specific <-> 0.01 1 2 Diacylglycerol yeast specific + 0.01 mannose inositol P 2 ceramide ceramide 1 24C yeast specific  (cytosol)
   Genes: YALI0E16434g

2. mannose inositol P 2 ceramide synthase ceramide 1 26C yeast specific
   0.01 mannose inositol phosphorylceramide ceramide 1 26C yeast specific + 0.01 phosphatidyl 1D myo inositol yeast specific <-> 0.01 1 2 Diacylglycerol yeast specific + 0.01 mannose inositol P 2 ceramide ceramide 1 26C yeast specific  (cytosol)
   Genes: YALI0E16434g

3. mannose inositol P 2 ceramide synthase ceramide 2 24C yeast specific
   0.01 mannose inositol phosphorylceramide ceramide 2 26C yeast specific + 0.01 phosphatidyl 1D myo inositol yeast specific <-> 0.01 1 2 Diacylglycerol yeast specific + 0.01 mannose inositol P 2 ceramide ceramide 2 26C yeast specific  (cytosol)
   Genes: YALI0E16434g

4. mannose inositol P 2 ceramide synthase ceramide 3 24C yeast specific
   0.01 mannose inositol phosphorylceramide ceramide 3 24C yeast specific + 0.01 phosphatidyl 1D myo inositol yeast specific <-> 0.01 1 2 Diacylglycerol yeast specific + 0.01 mannose inositol P 2 ceramide ceramide 3 24C yeast specific  (cytosol)
   Genes: YALI0E16434g

5. mannose inositol P 2 ceramide synthase ceramide 3 26C yeast specific
   0.01 mannose inositol phosphorylceramide ceramide 3 26C + 0.01 phosphatidyl 1D myo inositol yeast specific <-> 0.01 1 2 Diacylglycerol yeast specific + 0.01 mannose inositol P 2 ceramide ceramide 3 26C yeast specific  (cytosol)
   Genes: YALI0E16434g

6. mannose inositol P 2 ceramide synthase ceramide 2 26C yeast specific
   0.01 mannose inositol phosphorylceramide ceramide 2 24C yeast specific + 0.01 phosphatidyl 1D myo inositol yeast specific -> 0.01 1 2 Diacylglycerol yeast specific + 0.01 mannose inositol P 2 ceramide ceramide 2 24C yeast specific  (cytosol)
   Genes: YALI0E16434g Closed in the default model.

7. serine C palmitoyltransferase, EC 2.3.1.50
   H + Palmitoyl CoA n C160CoA + L Serine -> 3 Dehydrosphinganine + CO2 + CoA  (cytosol)
   Genes: YALI0C03179g and YALI0F15345g

8. 3 Dehydrosphinganine reductase, EC 1.1.1.102
   3 Dehydrosphinganine + H + Nicotinamide adenine dinucleotide phosphate reduced -> NADP+ + Sphinganine  (cytosol)
   Genes: YALI0B17688g

9. Ceramide 1 synthase 24C
   Sphinganine + tetracosanoyl CoA n C240CoA -> Ceramide 1 Sphinganinen C240 + CoA + H  (cytosol)

10. Ceramide 1 hydroxylase 24C, EC 1.14.13.169
   Ceramide 1 Sphinganinen C240 + H + Nicotinamide adenine dinucleotide phosphate reduced + O2 -> Ceramide 2 Phytosphingosinen C240 + H2O + NADP+  (cytosol)
   Genes: YALI0E17347g

11. Ceramide 3 synthase 24C
   Ceramide 2 Phytosphingosinen C240 + H + Nicotinamide adenine dinucleotide phosphate reduced + O2 -> Ceramide 3 Phytosphingosinen C240OH + H2O + NADP+  (cytosol)
   Genes: YALI0F12749g

12. Inositol phosphorylceramide synthase ceramide 3 24C yeast specific
   Ceramide 3 Phytosphingosinen C240OH + 0.01 phosphatidyl 1D myo inositol yeast specific -> 0.01 1 2 Diacylglycerol yeast specific + 0.01 Inositol phosphorylceramide ceramide 3 24C yeast specific  (cytosol)
   Genes: YALI0E16434g

13. Inositol phosphorylceramide synthase ceramide 2 24C yeast specific
   Ceramide 2 Phytosphingosinen C240 + 0.01 phosphatidyl 1D myo inositol yeast specific -> 0.01 1 2 Diacylglycerol yeast specific + 0.01 Inositol phosphorylceramide ceramide 2 24C yeast specific  (cytosol)
   Genes: YALI0E16434g

14. Ceramide 2 synthase 24C
   Ceramide 1 Sphinganinen C240 + H + Nicotinamide adenine dinucleotide phosphate reduced + O2 -> Ceramide 2 Sphinganinen C240OH + H2O + NADP+  (cytosol)
   Genes: YALI0F12749g

15. Inositol phosphorylceramide synthase ceramide 1 24C yeast specific
   Ceramide 1 Sphinganinen C240 + 0.01 phosphatidyl 1D myo inositol yeast specific -> 0.01 1 2 Diacylglycerol yeast specific + 0.01 Inositol phosphorylceramide ceramide 1 24C yeast specific  (cytosol)
   Genes: YALI0E16434g

16. Ceramide 1 synthase 26C
   Hexacosanoyl CoA n C260CoA + Sphinganine -> Ceramide 1 Sphinganinen C260 + CoA + H  (cytosol)

17. Ceramide 1 hydroxylase 26C, EC 1.14.13.169
   Ceramide 1 Sphinganinen C260 + H + Nicotinamide adenine dinucleotide phosphate reduced + O2 -> Ceramide 2 Phytosphingosinen C260 + H2O + NADP+  (cytosol)
   Genes: YALI0E17347g

18. Ceramide 3 synthase 26C
   Ceramide 2 Phytosphingosinen C260 + H + Nicotinamide adenine dinucleotide phosphate reduced + O2 -> Ceramide 3 Phytosphingosinen C260OH + H2O + NADP+  (cytosol)
   Genes: YALI0F12749g

19. Inositol phosphorylceramide synthase ceramide 3 26C yeast specific
   Ceramide 3 Phytosphingosinen C260OH + 0.01 phosphatidyl 1D myo inositol yeast specific -> 0.01 1 2 Diacylglycerol yeast specific + 0.01 Inositol phosphorylceramide ceramide 3 26C yeast specific  (cytosol)
   Genes: YALI0E16434g

20. Inositol phosphoryceramide synthase ceramide 2 26C yeast specific
   Ceramide 2 Phytosphingosinen C260 + 0.01 phosphatidyl 1D myo inositol yeast specific -> 0.01 1 2 Diacylglycerol yeast specific + 0.01 Inositol phosphorylceramide ceramide 2 26C yeast specific  (cytosol)
   Genes: YALI0E16434g

21. Ceramide 2 synthase 26C
   Ceramide 1 Sphinganinen C260 + H + Nicotinamide adenine dinucleotide phosphate reduced + O2 -> Ceramide 2 Sphinganinen C260OH + H2O + NADP+  (cytosol)
   Genes: YALI0F12749g

22. Inositol phosphorylceramide synthase ceramide 1 26C yeast specific
   Ceramide 1 Sphinganinen C260 + 0.01 phosphatidyl 1D myo inositol yeast specific -> 0.01 1 2 Diacylglycerol yeast specific + 0.01 Inositol phosphorylceramide ceramide 1 26C yeast specific  (cytosol)
   Genes: YALI0E16434g

23. Phytosphingosine synthesis, EC 1.14.13.169
   H + Nicotinamide adenine dinucleotide phosphate reduced + O2 + Sphinganine -> H2O + NADP+ + Phytosphingosine  (cytosol)
   Genes: YALI0E17347g

24. Ceramide 2 synthase 24C
   Phytosphingosine + tetracosanoyl CoA n C240CoA -> Ceramide 2 Phytosphingosinen C240 + CoA + H  (cytosol)

25. Ceramide 2 synthase 26C
   Hexacosanoyl CoA n C260CoA + Phytosphingosine -> Ceramide 2 Phytosphingosinen C260 + CoA + H  (cytosol)

26. sphingolipid long chain base kinase phytosphingosine, EC 2.7.1.91
   ATP + Phytosphingosine -> ADP + H + Phytosphingosine 1 phosphate  (cytosol)
   Genes: YALI0B11154g

27. phytosphingosine phosphate lyase, EC 4.1.2.27
   Phytosphingosine 1 phosphate -> 2 Hydroxy hexadecanal + Ethanolamine phosphate  (cytosol)
   Genes: YALI0E28237g

28. sphingoid base phosphate phosphatase phytosphingosine 1 phosphate, EC 3.1.3
   H2O + Phytosphingosine 1 phosphate -> Phosphate + Phytosphingosine  (cytosol)
   Genes: (YALI0E21197g) or (YALI0E21197g)

29. sphingolipid long chain base kinase sphinganine, EC 2.7.1.91
   ATP + Sphinganine -> ADP + H + Sphinganine 1 phosphate  (cytosol)
   Genes: YALI0B11154g

30. sphingoid base phosphate phosphatase sphinganine 1 phosphatase, EC 3.1.3, 3.1.3.-, 3.1.3.4
   H2O + Sphinganine 1 phosphate -> Phosphate + Sphinganine  (cytosol)
   Genes: (YALI0E21197g) or (YALI0E21197g)

31. sphinganine phosphate lyase, EC 4.1.2.27
   Sphinganine 1 phosphate -> Ethanolamine phosphate + Hexadecanal n C160  (cytosol)
   Genes: YALI0E28237g

Genes: YALI0B17688g, YALI0E17347g, YALI0F12749g, YALI0E16434g, YALI0E28237g, YALI0E21197g, YALI0C03179g, YALI0F15345g, YALI0B11154g